Acinetobacter indicus HY20

Carbohydrate-active enzymes of this genome, by CAZy family (locus or protein name [GenBank protein]).
Taxonomy ID: 756892
Lineage: cellular organisms; Bacteria; Pseudomonadati; Pseudomonadota; Gammaproteobacteria; Moraxellales; Moraxellaceae; Acinetobacter
Glycoside Hydrolases (GH) in 15 proteins; GlycosylTransferases (GT) in 20 proteins; Carbohydrate Esterases (CE) in 3 proteins; Carbohydrate-Binding Modules (CBM) in 6 proteins

GH3 (1): FHP22_12665 (NagZ) [QFS18268.1]
GH19 (1): FHP22_00795 [QFS16176.1]
GH23 (4): FHP22_02535 [QFS16487.1]; FHP22_04410 [QFS16819.1]; FHP22_04395 [QFS16816.1]; FHP22_08235 [QFS17502.1]
GH23+CBM50+CBM50+CBM50+CBM50+CBM50+CBM50+CBM50+CBM50 (1): FHP22_10275 [QFS17859.1]
GH25 (1): FHP22_01030 [QFS16213.1]
GH103 (2): FHP22_14855 [QFS18649.1]; FHP22_09960 (MltB) [QFS17811.1]
GHnc (4): FHP22_15650 [QFS18879.1]; FHP22_15695 [QFS18886.1]; FHP22_05005 (MltG) [QFS16928.1]; FHP22_09965 [QFS17812.1]
GT2 (5): FHP22_04190 (PgaC) [QFS16778.1]; FHP22_11415 (PgaC) [QFS18063.1]; FHP22_03390 [QFS16637.1]; FHP22_12165 [QFS18184.1]; FHP22_00305 [QFS16090.1]
GT4 (4): FHP22_02860 [QFS16542.1]; FHP22_12170 [QFS18185.1]; FHP22_00300 [QFS16089.1]; FHP22_00315 [QFS16091.1]
GT19 (1): FHP22_06910 (LpxB) [QFS17268.1]
GT20 (1): FHP22_03370 [QFS16633.1]
GT25 (1): FHP22_12175 [QFS18186.1]
GT28 (1): FHP22_14215 (MurG) [QFS18538.1]
GT30 (1): FHP22_14100 [QFS18515.1]
GT51 (3): FHP22_13615 (PonA) [QFS18430.1]; FHP22_10660 (MtgA) [QFS17929.1]; FHP22_09755 (MrcB) [QFS17774.1]
GT81 (1): FHP22_05800 [QFS17071.1]
GT119 (2): FHP22_08550 (RodA) [QFS17559.1]; FHP22_01255 (FtsW) [QFS16258.1]
CE4 (1): FHP22_14335 (PuuE) [QFS18556.1]
CE4+GH153 (1): FHP22_11420 (PgaB) [QFS18064.1]
CE11 (1): FHP22_14185 [QFS18532.1]
CBM50 (3): FHP22_05355 [QFS16992.1]; FHP22_03665 (LysM) [QFS16686.1]; FHP22_00950 [QFS16203.1]
CBM50+CBM50 (1): FHP22_02755 [QFS18687.1]
CBMnc (1): FHP22_08505 [QFS17551.1]